Protein homeostasis > ubiquitin-proteasome system > 26S proteasome > 20S core particle > beta-type components > component beta type-5
Elaeis guineensis, MapMan bin assignment (PLAZA 5.0)

Identifier: 19.2.5.1.2.5
Parent bin: Protein homeostasis > ubiquitin-proteasome system > 26S proteasome > 20S core particle > beta-type components

Genes assigned to this bin (3):
- p5.00_sc00034_p0163
- p5.00_sc00110_p0001
- p5.00_sc00249_p0006
